One subsystem of AGORA2 Kluyvera intermedia FOSA7093, a genome-scale metabolic model of Kluyvera intermedia FOSA7093, version 2.01: 18 reactions and 20 genes.
Reactions are grouped by the subsystem they have in other AGORA2 strains.

reaction | equation | compartment | EC | gene rule | PMID
arabinose-5-phosphate isomerase | D-ribulose 5-phosphate(2-) ⇌ D-Arabinose 5-phosphate | cytoplasm | 5.3.1.13 | AB182_RS29075 or AB182_RS28330 | -
D-arabitol dehydrogenase | D-Arabitol + NAD+ ⇌ H+ + NADH + D-xylulose | cytoplasm | 1.1.1.11 | AB182_RS06830 | -
xylose isomerase | aldehydo-D-xylose ⇌ D-xylulose | cytoplasm | 5.3.1.5 | AB182_RS26360 | -
altronate hydrolase | D-Altronate → 2-Dehydro-3-deoxy-D-gluconate + H2O | cytoplasm | 4.2.1.7 | AB182_RS28725 | -
2-dehydro-3-deoxygluconokinase | 2-Dehydro-3-deoxy-D-gluconate + ATP → 2-Dehydro-3-deoxy-D-gluconate 6-phosphate + ADP + H+ | cytoplasm | 2.7.1.178, 2.7.1.45 | AB182_RS26660 | -
L-arabinose isomerase | L-arabinose ⇌ L-Ribulose | cytoplasm | 5.3.1.4 | AB182_RS21405 | -
glucuronate isomerase (D-glucuronate) | D-glucuronate ⇌ D-Fructuronate | cytoplasm | 5.3.1.12 | AB182_RS28720 or AB182_RS29220 | -
Mannonate oxidoreductase | D-Mannonate + NAD+ ⇌ D-Fructuronate + H+ + NADH | cytoplasm | 1.1.1.57 | AB182_RS11405 or AB182_RS07290 | -
glucuronate isomerase (D-galacturonate) | D-Galacturonate ⇌ D-Tagaturonate | cytoplasm | 5.3.1.12 | AB182_RS28720 or AB182_RS29220 | -
tagaturonate reductase | D-Altronate + NAD+ ⇌ H+ + NADH + D-Tagaturonate | cytoplasm | 1.1.1.58 | AB182_RS11740 | -
3-keto-L-gulonate 6-phosphate decarboxylase | 3-keto-L-gulonate-6-phosphate + H+ → CO2 + L-Xylulose 5-phosphate | cytoplasm | 4.1.1.85 | AB182_RS22735 | -
L-ribulose-5-phosphate 3-epimerase | L-Ribulose 5-phosphate ⇌ L-Xylulose 5-phosphate | cytoplasm | - | AB182_RS22730 | -
Lacaldehyde reductase (R-propane-1,2-diol forming), NADPH | H+ + (R)-lactaldehyde + NADPH ⇌ (R)-propane-1,2-diol + NADP+ | cytoplasm | 1.1.1.21 | AB182_RS08075 | -
D-mannonate hydrolyase | D-Mannonate → 2-Dehydro-3-deoxy-D-gluconate + H2O | cytoplasm | 4.2.1.8 | AB182_RS07295 or AB182_RS29225 | -
L-ribulose-phosphate 4-epimerase | L-Ribulose 5-phosphate ⇌ D-xylulose 5-phosphate(2-) | cytoplasm | 5.1.3.4 | AB182_RS21410 | -
Rhamnulokinase | ATP + L-xylulose ⇌ ADP + H+ + L-Xylulose 1-phosphate | cytoplasm | 2.7.1.5 | AB182_RS24705 | -
3-Dehydro-L-gulonate:NAD+ 2-oxidoreductase | 3-dehydro-L-gulonate + NADP+ ⇌ (4R,5S)-4,5,6-trihydroxy-2,3-dioxohexanoate + H+ + NADPH | cytoplasm | 1.1.1.130 | AB182_RS26285 | -
2,3 dioxo-L-gulonate reductase | (4R,5S)-4,5,6-trihydroxy-2,3-dioxohexanoate + H+ + NADH → 3-dehydro-L-gulonate + NAD+ | cytoplasm | 1.1.1.- | AB182_RS26285 | -

Subsystem: Pentose and glucuronate interconversions